MapMan bin: Secondary metabolism > terpenoids > carotenoid biosynthesis > xanthophylls > carotenoid hydroxylase activities > carotenoid beta-ring hydroxylase (LUT5)
Species: Marchantia polymorpha
Database: MapMan bin assignment (MapMan store resource 538)
Identifier: 9.1.6.2.1.2
Parent bin: Secondary metabolism > terpenoids > carotenoid biosynthesis > xanthophylls > carotenoid hydroxylase activities

Genes assigned to this bin (1):
- mapoly0011s0135
